Clusters of the STRING functional association network
Organism: Phaseolus vulgaris
Each line gives the genes, then the name.

V7ADQ7_PHAVU, V7AE97_PHAVU, V7AFF4_PHAVU, V7AHL5_PHAVU, V7AIC9_PHAVU, V7ALW5_PHAVU, V7AM77_PHAVU, V7APE9_PHAVU, V7APV2_PHAVU, V7AQI9_PHAVU, V7ARB5_PHAVU, V7ARS9_PHAVU, V7ARX9_PHAVU, V7ASL0_PHAVU, V7AZS9_PHAVU, V7B177_PHAVU, V7BCH4_PHAVU, V7BD56_PHAVU, V7BD78_PHAVU, V7BEE3_PHAVU, V7BFB7_PHAVU, V7BFV3_PHAVU, V7BGH3_PHAVU, V7BKM2_PHAVU, V7BMF4_PHAVU, V7BPJ0_PHAVU, V7BRR0_PHAVU, V7BUB7_PHAVU, V7BV57_PHAVU, V7BVH9_PHAVU, V7BVL9_PHAVU, V7BW12_PHAVU, V7BXL3_PHAVU, V7BXY6_PHAVU, V7C2J2_PHAVU, V7C6N3_PHAVU, V7C6W1_PHAVU, V7CFS3_PHAVU, V7CH19_PHAVU, V7CI85_PHAVU, V7CIG7_PHAVU, V7CJ45_PHAVU, V7CLZ1_PHAVU, V7CN34_PHAVU, V7CQ66_PHAVU, V7CR71_PHAVU, V7CST3_PHAVU, V7CXF4_PHAVU -> RAB geranylgeranylation, and HOPS complex
V7APE9_PHAVU, V7APV2_PHAVU, V7AQI9_PHAVU, V7ARB5_PHAVU, V7ARX9_PHAVU, V7ASL0_PHAVU, V7AZS9_PHAVU, V7BCH4_PHAVU, V7BD56_PHAVU, V7BFV3_PHAVU, V7BGH3_PHAVU, V7BPJ0_PHAVU, V7BUB7_PHAVU, V7BVH9_PHAVU, V7BVL9_PHAVU, V7BXL3_PHAVU, V7C2J2_PHAVU, V7C6N3_PHAVU, V7CFS3_PHAVU, V7CI85_PHAVU, V7CIG7_PHAVU, V7CLZ1_PHAVU, V7CN34_PHAVU, V7CQ66_PHAVU, V7CST3_PHAVU, V7CXF4_PHAVU -> Rab subfamily of small GTPases, and GDP dissociation inhibitor
V7APE9_PHAVU, V7APV2_PHAVU, V7AQI9_PHAVU, V7ARB5_PHAVU, V7ARX9_PHAVU, V7ASL0_PHAVU, V7AZS9_PHAVU, V7BCH4_PHAVU, V7BD56_PHAVU, V7BPJ0_PHAVU, V7BXL3_PHAVU, V7C2J2_PHAVU, V7C6N3_PHAVU, V7CFS3_PHAVU, V7CI85_PHAVU, V7CIG7_PHAVU, V7CLZ1_PHAVU, V7CN34_PHAVU, V7CQ66_PHAVU, V7CST3_PHAVU, V7CXF4_PHAVU -> GDP dissociation inhibitor, and Rab subfamily of small GTPases
V7APE9_PHAVU, V7APV2_PHAVU, V7AQI9_PHAVU, V7ARX9_PHAVU, V7ASL0_PHAVU, V7BCH4_PHAVU, V7BD56_PHAVU, V7C2J2_PHAVU, V7C6N3_PHAVU, V7CFS3_PHAVU, V7CI85_PHAVU, V7CIG7_PHAVU, V7CLZ1_PHAVU, V7CN34_PHAVU, V7CQ66_PHAVU, V7CST3_PHAVU -> Mixed, incl. GDP dissociation inhibitor, and Prenylation
V7APE9_PHAVU, V7APV2_PHAVU, V7AQI9_PHAVU, V7ARX9_PHAVU, V7ASL0_PHAVU, V7C2J2_PHAVU, V7CFS3_PHAVU, V7CI85_PHAVU, V7CIG7_PHAVU, V7CLZ1_PHAVU, V7CQ66_PHAVU -> GDP dissociation inhibitor, and Prenylation
V7AQI9_PHAVU, V7ARX9_PHAVU, V7C2J2_PHAVU, V7CIG7_PHAVU, V7CQ66_PHAVU -> Rab geranylgeranyltransferase activity, and Protein prenyltransferase, alpha subunit
V7ADQ7_PHAVU, V7AE97_PHAVU, V7AFF4_PHAVU, V7AHL5_PHAVU, V7AIC9_PHAVU, V7ALW5_PHAVU, V7AM77_PHAVU, V7ARS9_PHAVU, V7BD78_PHAVU, V7BEE3_PHAVU, V7BFB7_PHAVU, V7BMF4_PHAVU, V7BV57_PHAVU, V7BW12_PHAVU, V7BXY6_PHAVU, V7CH19_PHAVU, V7CJ45_PHAVU, V7CR71_PHAVU -> HOPS complex, and Vacuolar fusion protein Mon1
V7ADQ7_PHAVU, V7AE97_PHAVU, V7AHL5_PHAVU, V7ALW5_PHAVU, V7AM77_PHAVU, V7ARS9_PHAVU, V7BMF4_PHAVU, V7BV57_PHAVU, V7BW12_PHAVU, V7BXY6_PHAVU, V7CJ45_PHAVU, V7CR71_PHAVU -> HOPS complex, and CNH domain
V7AHL5_PHAVU, V7AM77_PHAVU, V7BMF4_PHAVU, V7BV57_PHAVU, V7BXY6_PHAVU -> HOPS complex
DREB2A, V7AM62_PHAVU, MLO-6, V7AVQ3_PHAVU, V7AZS7_PHAVU, V7B3U1_PHAVU, V7B7Y3_PHAVU, V7BCU1_PHAVU, V7BEI3_PHAVU, V7BEV1_PHAVU, V7BH86_PHAVU, V7BP54_PHAVU, V7BPI9_PHAVU, V7C019_PHAVU, V7C2C7_PHAVU, V7CF85_PHAVU, V7CSD7_PHAVU, V7CTC1_PHAVU, V7CUE4_PHAVU, V7D2W6_PHAVU -> COPI-independent Golgi-to-ER retrograde traffic, and Formation of the cornified envelope
DREB2A, V7AM62_PHAVU, MLO-6, V7AVQ3_PHAVU, V7AZS7_PHAVU, V7B3U1_PHAVU, V7B7Y3_PHAVU, V7BCU1_PHAVU, V7BEI3_PHAVU, V7BEV1_PHAVU, V7BH86_PHAVU, V7BP54_PHAVU, V7BPI9_PHAVU, V7CSD7_PHAVU, V7CTC1_PHAVU -> COPI-independent Golgi-to-ER retrograde traffic, and Lipase, eukaryotic
V7AM62_PHAVU, V7BCU1_PHAVU, V7BEI3_PHAVU, V7BP54_PHAVU, V7BPI9_PHAVU, V7CTC1_PHAVU -> Rab3GAP catalytic subunit, and Ras of Complex, Roc, domain of DAPkinase
DREB2A, MLO-6, V7B3U1_PHAVU, V7B7Y3_PHAVU, V7BH86_PHAVU, V7CSD7_PHAVU -> Mixed, incl. Sigma-54 interaction domain, ATP-binding site 1, and Lipase, eukaryotic
V7AFL4_PHAVU, V7AYQ4_PHAVU, V7B416_PHAVU, V7B6Z5_PHAVU, V7B867_PHAVU, V7BCB9_PHAVU, V7BJR5_PHAVU, V7BW20_PHAVU, V7C0D9_PHAVU, V7C9B4_PHAVU, V7CC65_PHAVU, V7CCP6_PHAVU, V7CG08_PHAVU, V7CIG9_PHAVU, V7CKR4_PHAVU, V7CQH5_PHAVU, V7CR25_PHAVU, V7CTH6_PHAVU, V7CUI8_PHAVU, V7D2P4_PHAVU -> WNT ligand biogenesis and trafficking, and Glycoside hydrolase, family 16, active site
V7AFL4_PHAVU, V7AYQ4_PHAVU, V7B416_PHAVU, V7B6Z5_PHAVU, V7BCB9_PHAVU, V7BJR5_PHAVU, V7BW20_PHAVU, V7C9B4_PHAVU, V7CC65_PHAVU, V7CIG9_PHAVU, V7CKR4_PHAVU, V7CQH5_PHAVU, V7CR25_PHAVU, V7CTH6_PHAVU, V7D2P4_PHAVU -> Mixed, incl. WNT ligand biogenesis and trafficking, and Xyloglucan-specific endo-beta-1,4-glucanase activity
V7AFL4_PHAVU, V7AYQ4_PHAVU, V7B6Z5_PHAVU, V7BJR5_PHAVU, V7BW20_PHAVU, V7C9B4_PHAVU, V7CIG9_PHAVU, V7CKR4_PHAVU, V7CR25_PHAVU, V7CTH6_PHAVU -> WNT ligand biogenesis and trafficking, and Rab-GAP-TBC domain
V7AL33_PHAVU, V7BL15_PHAVU, V7BTD2_PHAVU, V7BXA2_PHAVU, V7C0Y4_PHAVU, V7C1R5_PHAVU, V7C529_PHAVU, V7C7J1_PHAVU, V7CA90_PHAVU, V7CBN3_PHAVU -> Preribosome, large subunit precursor
V7B6Z5_PHAVU, V7BJR5_PHAVU, V7C9B4_PHAVU, V7CKR4_PHAVU, V7CTH6_PHAVU -> Vacuolar protein sorting-associated protein 35, and Calcineurin-like phosphoesterase superfamily domain
V7AEQ0_PHAVU, V7AJH1_PHAVU, V7ATL6_PHAVU, V7AU47_PHAVU, V7AUX4_PHAVU, V7AVL6_PHAVU, V7AYY7_PHAVU, V7B6Q9_PHAVU, V7B788_PHAVU, V7B7K6_PHAVU, V7B8F0_PHAVU, V7B8Z4_PHAVU, V7B9L3_PHAVU, V7BAD1_PHAVU, V7BEJ6_PHAVU, V7BEM6_PHAVU, V7BGJ6_PHAVU, V7BH74_PHAVU, V7BJ60_PHAVU, V7BJB0_PHAVU, V7BK70_PHAVU, V7BP18_PHAVU, V7BTS3_PHAVU, V7BUV1_PHAVU, V7BXF5_PHAVU, V7BZP5_PHAVU, V7C6A9_PHAVU, V7C6E3_PHAVU, V7C6L6_PHAVU, V7C6W8_PHAVU, V7C918_PHAVU, V7C964_PHAVU, V7C9B1_PHAVU, V7C9T0_PHAVU, V7CAA3_PHAVU, V7CAH5_PHAVU, V7CC48_PHAVU, V7CEA0_PHAVU, V7CFK3_PHAVU, V7CFR1_PHAVU, V7CGH5_PHAVU, V7CGJ0_PHAVU, V7CGJ9_PHAVU, V7CIW9_PHAVU, V7CJ38_PHAVU, V7CJD1_PHAVU, V7CL42_PHAVU, V7CQ81_PHAVU, V7CQT4_PHAVU, V7CRL1_PHAVU, V7CSY7_PHAVU, V7CUV2_PHAVU, V7CYX3_PHAVU, V7CZE8_PHAVU, V7D1J5_PHAVU, V7D378_PHAVU -> AP-type membrane coat adaptor complex, and Clathrin vesicle coat
V7AU47_PHAVU, V7AVL6_PHAVU, V7B6Q9_PHAVU, V7B7K6_PHAVU, V7B8F0_PHAVU, V7B8Z4_PHAVU, V7BAD1_PHAVU, V7BGJ6_PHAVU, V7BJ60_PHAVU, V7BUV1_PHAVU, V7C6A9_PHAVU, V7C6E3_PHAVU, V7C6L6_PHAVU, V7C6W8_PHAVU, V7C918_PHAVU, V7C9T0_PHAVU, V7CAA3_PHAVU, V7CEA0_PHAVU, V7CFR1_PHAVU, V7CGH5_PHAVU, V7CGJ0_PHAVU, V7CGJ9_PHAVU, V7CIW9_PHAVU, V7CJ38_PHAVU, V7CJD1_PHAVU, V7CL42_PHAVU, V7CQ81_PHAVU, V7CRL1_PHAVU, V7CSY7_PHAVU, V7CYX3_PHAVU -> AP-type membrane coat adaptor complex
V7AU47_PHAVU, V7AVL6_PHAVU, V7B6Q9_PHAVU, V7B7K6_PHAVU, V7B8F0_PHAVU, V7BAD1_PHAVU, V7BGJ6_PHAVU, V7BJ60_PHAVU, V7C6A9_PHAVU, V7C6E3_PHAVU, V7C6L6_PHAVU, V7C6W8_PHAVU, V7C918_PHAVU, V7C9T0_PHAVU, V7CEA0_PHAVU, V7CFR1_PHAVU, V7CGH5_PHAVU, V7CGJ0_PHAVU, V7CIW9_PHAVU, V7CJ38_PHAVU, V7CJD1_PHAVU, V7CL42_PHAVU, V7CSY7_PHAVU, V7CYX3_PHAVU -> AP-type membrane coat adaptor complex
V7BL15_PHAVU, V7BTD2_PHAVU, V7C1R5_PHAVU, V7CA90_PHAVU, V7CBN3_PHAVU -> Mixed, incl. NLE (NUC135) domain, and Eukaryotic rRNA processing
V7AU47_PHAVU, V7AVL6_PHAVU, V7B6Q9_PHAVU, V7B7K6_PHAVU, V7B8F0_PHAVU, V7BAD1_PHAVU, V7BGJ6_PHAVU, V7BJ60_PHAVU, V7C6A9_PHAVU, V7C6E3_PHAVU, V7C6L6_PHAVU, V7C6W8_PHAVU, V7C9T0_PHAVU, V7CGJ0_PHAVU, V7CJ38_PHAVU, V7CJD1_PHAVU, V7CL42_PHAVU, V7CSY7_PHAVU, V7CYX3_PHAVU -> AP-type membrane coat adaptor complex
V7AU47_PHAVU, V7AVL6_PHAVU, V7B6Q9_PHAVU, V7B7K6_PHAVU, V7BAD1_PHAVU, V7BJ60_PHAVU, V7C6A9_PHAVU, V7C6E3_PHAVU, V7C6L6_PHAVU, V7C9T0_PHAVU, V7CJ38_PHAVU, V7CJD1_PHAVU, V7CL42_PHAVU -> Clathrin adaptor complex
V7AU47_PHAVU, V7AVL6_PHAVU, V7BAD1_PHAVU, V7BJ60_PHAVU, V7CJ38_PHAVU, V7CJD1_PHAVU, V7CL42_PHAVU -> Cargo adaptor activity, and Golgi to lysosome transport
V7B8F0_PHAVU, V7BGJ6_PHAVU, V7CGJ0_PHAVU, V7CSY7_PHAVU, V7CYX3_PHAVU -> AP-3 adaptor complex, and Clathrin adaptor, mu subunit
V7AEQ0_PHAVU, V7AJH1_PHAVU, V7AUX4_PHAVU, V7B788_PHAVU, V7B9L3_PHAVU, V7BEJ6_PHAVU, V7BEM6_PHAVU, V7BH74_PHAVU, V7BJB0_PHAVU, V7BK70_PHAVU, V7BP18_PHAVU, V7BTS3_PHAVU, V7BXF5_PHAVU, V7BZP5_PHAVU, V7C9B1_PHAVU, V7CAH5_PHAVU, V7CC48_PHAVU, V7CFK3_PHAVU, V7CUV2_PHAVU, V7CZE8_PHAVU, V7D1J5_PHAVU, V7D378_PHAVU -> LDL clearance, and Clathrin coat
V7AEQ0_PHAVU, V7AJH1_PHAVU, V7AUX4_PHAVU, V7B788_PHAVU, V7B9L3_PHAVU, V7BEM6_PHAVU, V7BH74_PHAVU, V7BP18_PHAVU, V7BTS3_PHAVU, V7BXF5_PHAVU, V7BZP5_PHAVU, V7C9B1_PHAVU, V7CAH5_PHAVU, V7CC48_PHAVU, V7CFK3_PHAVU, V7CUV2_PHAVU, V7CZE8_PHAVU -> Mixed, incl. LDL clearance, and NECAP, PHear domain
V7AJH1_PHAVU, V7B788_PHAVU, V7B9L3_PHAVU, V7BP18_PHAVU, V7BXF5_PHAVU, V7BZP5_PHAVU, V7C9B1_PHAVU, V7CAH5_PHAVU, V7CC48_PHAVU, V7CFK3_PHAVU, V7CUV2_PHAVU, V7CZE8_PHAVU -> LDL clearance, and Clathrin adaptor, beta-adaptin, appendage, Ig-like subdomain
V7BZP5_PHAVU, V7C9B1_PHAVU, V7CC48_PHAVU, V7CFK3_PHAVU, V7CUV2_PHAVU -> AP-2 adaptor complex, and Clathrin adaptor, beta-adaptin, appendage, Ig-like subdomain
V7B0H1_PHAVU, V7B0N7_PHAVU, V7B2X1_PHAVU, V7B4Z6_PHAVU, V7B5G8_PHAVU, V7BCK2_PHAVU, V7BZ28_PHAVU, V7CEA6_PHAVU, V7CSY5_PHAVU, V7CVL3_PHAVU -> Elongation factor G, domain III, and Clathrin vesicle coat
V7B4Z6_PHAVU, V7B5G8_PHAVU, V7BCK2_PHAVU, V7BZ28_PHAVU, V7CSY5_PHAVU -> Mixed, incl. Elongation factor G, domain III, and Endoplasmic reticulum calcium ion homeostasis
T2DMW7_PHAVU, V7AQ92_PHAVU, V7B7W5_PHAVU, V7B8F4_PHAVU, V7BGX5_PHAVU, V7CKI1_PHAVU -> Synaptobrevin, and Transmembrane receptor protein serine/threonine kinase activity
V7AG85_PHAVU, V7AHP8_PHAVU, V7AIX7_PHAVU, V7AP31_PHAVU, V7APM2_PHAVU, V7AYC2_PHAVU, V7AYD4_PHAVU, V7B117_PHAVU, V7B4D0_PHAVU, V7B6S4_PHAVU, V7BAA6_PHAVU, V7BD89_PHAVU, V7BDY6_PHAVU, V7BED8_PHAVU, V7BI80_PHAVU, V7BNK4_PHAVU, V7BRR2_PHAVU, V7BTI1_PHAVU, V7BZU3_PHAVU, V7C089_PHAVU, V7C0N3_PHAVU, V7C298_PHAVU, V7C9B6_PHAVU, V7C9S1_PHAVU, V7CA94_PHAVU, V7CC82_PHAVU, V7CEK4_PHAVU, V7CMJ2_PHAVU, V7CP96_PHAVU, V7CPA2_PHAVU, V7CRT6_PHAVU, V7CU22_PHAVU, V7CWW7_PHAVU, V7CYQ2_PHAVU -> Mixed, incl. Dynamin, and Porin, eukaryotic type
V7AG85_PHAVU, V7AHP8_PHAVU, V7AIX7_PHAVU, V7APM2_PHAVU, V7AYC2_PHAVU, V7B117_PHAVU, V7B6S4_PHAVU, V7BED8_PHAVU, V7BI80_PHAVU, V7BNK4_PHAVU, V7BRR2_PHAVU, V7BTI1_PHAVU, V7BZU3_PHAVU, V7C0N3_PHAVU, V7C9B6_PHAVU, V7C9S1_PHAVU, V7CA94_PHAVU, V7CEK4_PHAVU, V7CMJ2_PHAVU, V7CP96_PHAVU, V7CPA2_PHAVU, V7CRT6_PHAVU, V7CU22_PHAVU, V7CWW7_PHAVU, V7CYQ2_PHAVU -> Mixed, incl. Porin, eukaryotic type, and Dynamin
V7B117_PHAVU, V7BI80_PHAVU, V7BTI1_PHAVU, V7C0N3_PHAVU, V7C9B6_PHAVU, V7CA94_PHAVU, V7CEK4_PHAVU, V7CP96_PHAVU, V7CPA2_PHAVU, V7CRT6_PHAVU, V7CYQ2_PHAVU -> Porin, eukaryotic type, and Mitochondrial phosphate ion transmembrane transport
V7BI80_PHAVU, V7C9B6_PHAVU, V7CA94_PHAVU, V7CP96_PHAVU, V7CYQ2_PHAVU -> Porin, eukaryotic type, and MIRO domain
V7AIX7_PHAVU, V7APM2_PHAVU, V7BNK4_PHAVU, V7BRR2_PHAVU, V7BZU3_PHAVU, V7CMJ2_PHAVU -> Dynamin, and Tryptophan/tyrosine permease family
V7AP31_PHAVU, V7AYD4_PHAVU, V7B4D0_PHAVU, V7BD89_PHAVU, V7BDY6_PHAVU -> Dynamin GTPase effector domain, and Tryptophan/tyrosine permease family
V7AJT0_PHAVU, V7ANZ2_PHAVU, V7BJN7_PHAVU, V7BK95_PHAVU, V7CAD6_PHAVU -> Mixed, incl. CBF/Mak21 family, and The Brix domain is found in a number of eukaryotic proteins including SSF proteins from yeast and humans, Arabidopsis thaliana Peter Pan-like protein and several hypothetical proteins.
